Chromatin organisation > nucleosome remodeling > other chromatin remodeling activities > Rad54-like group
Lactuca sativa, MapMan bin assignment (PLAZA 5.0)

Identifier: 12.4.8.1
Parent bin: Chromatin organisation > nucleosome remodeling > other chromatin remodeling activities
Child terms with annotated genes: Chromatin organisation > nucleosome remodeling > other chromatin remodeling activities > Rad54-like group > chromatin remodeling factor (RAD54) (1); Chromatin organisation > nucleosome remodeling > other chromatin remodeling activities > Rad54-like group > chromatin remodeling factor (ATRX) (1)

Chromatin organisation > nucleosome remodeling > other chromatin remodeling activities > Rad54-like group > chromatin remodeling factor (RAD54) (1):
- Lsat_1_v5_gn_5_112800

Chromatin organisation > nucleosome remodeling > other chromatin remodeling activities > Rad54-like group > chromatin remodeling factor (ATRX) (1):
- Lsat_1_v5_gn_2_15881
